Protein sumoylation in Labeo rohita

Class: Protein modification. Proteins placed by automatic annotation (unreviewed entries).

Other members. Genes: ROHU_030801 (A0A498LRB4), ROHU_024441 (A0A498MWM8), ROHU_022923 (A0A498N444), ROHU_017330 (A0A498NH71), ROHU_035223 (A0A498NMW2), ROHU_015722 (A0A498NNI5)
